Pantothenate and CoA biosynthesis - Geodermatophilus obscurus
KEGG pathway gob00770
Organism: Geodermatophilus obscurus (Prokaryotes > Bacteria > Actinomycetota > Geodermatophilus)
The steps and any description are KEGG's general ones. This genome's genes are matched to them by orthology.
Class: Metabolism > Metabolism of cofactors and vitamins

[Pantothenate biosynthesis, valine/L-aspartate => pantothenate (module M00119, complete in this genome)]
1) L-Valine <=> 3-Methyl-2-oxobutanoic acid. L-Valine + 2-Oxoglutarate <=> 3-Methyl-2-oxobutanoic acid + L-Glutamate (R01214, EC 2.6.1.42). Catalysed by branched-chain amino acid aminotransferase: Gobs_3957.
2) 3-Methyl-2-oxobutanoic acid => 2-Dehydropantoate. 5,10-Methylenetetrahydrofolate + 3-Methyl-2-oxobutanoic acid + H2O <=> Tetrahydrofolate + 2-Dehydropantoate (R01226, EC 2.1.2.11). Catalysed by 3-methyl-2-oxobutanoate hydroxymethyltransferase: Gobs_3402.
3) 2-Dehydropantoate <=> (R)-Pantoate. (R)-Pantoate + NADP+ <=> 2-Dehydropantoate + NADPH + H+ (R02472, EC 1.1.1.169). Catalysed by 2-dehydropantoate 2-reductase: Gobs_3881.
4) New starting compound: L-Aspartate => beta-Alanine. L-Aspartate <=> beta-Alanine + CO2 (R00489, EC 4.1.1.11). Catalysed by aspartate 1-decarboxylase: Gobs_0633.
5) (R)-Pantoate + beta-Alanine => Pantothenate. ATP + (R)-Pantoate + beta-Alanine <=> AMP + Diphosphate + Pantothenate (R02473, EC 6.3.2.1). Catalysed by pantoate--beta-alanine ligase: Gobs_0632.

[Coenzyme A biosynthesis, pantothenate => CoA (module M00120, complete in this genome)]
1) Pantothenate => D-4'-Phosphopantothenate. ATP + Pantothenate <=> ADP + D-4'-Phosphopantothenate (R03018, EC 2.7.1.33). Catalysed by type I pantothenate kinase: Gobs_2721; type III pantothenate kinase: Gobs_0636.
2) D-4'-Phosphopantothenate => (R)-4'-Phosphopantothenoyl-L-cysteine. CTP + D-4'-Phosphopantothenate + L-Cysteine <=> CMP + Diphosphate + (R)-4'-Phosphopantothenoyl-L-cysteine (R04231, EC 6.3.2.5). Catalysed by phosphopantothenoylcysteine decarboxylase / phosphopantothenate---cysteine ligase: Gobs_3125.
3) (R)-4'-Phosphopantothenoyl-L-cysteine => Pantetheine 4'-phosphate. (R)-4'-Phosphopantothenoyl-L-cysteine <=> Pantetheine 4'-phosphate + CO2 (R03269, EC 4.1.1.36). Catalysed by phosphopantothenoylcysteine decarboxylase / phosphopantothenate---cysteine ligase: Gobs_3125.
4) Pantetheine 4'-phosphate <=> Dephospho-CoA. ATP + Pantetheine 4'-phosphate <=> Diphosphate + Dephospho-CoA (R03035, EC 2.7.7.3). Catalysed by pantetheine-phosphate adenylyltransferase: Gobs_4033.
5) Dephospho-CoA => CoA. ATP + Dephospho-CoA <=> ADP + CoA (R00130, EC 2.7.1.24). Catalysed by dephospho-CoA kinase: Gobs_3196.

[Further reactions]
- 3-Aminopropanal => beta-Alanine. 3-Aminopropanal + NAD+ + H2O <=> beta-Alanine + NADH + H+ (R00904, EC 1.2.1.3). Catalysed by aldehyde dehydrogenase (NAD+): Gobs_4391.
- CoA + Apo-[acyl-carrier protein] => Acyl-carrier protein + Adenosine 3',5'-bisphosphate. CoA + Apo-[acyl-carrier protein] <=> Adenosine 3',5'-bisphosphate + Acyl-carrier protein (R01625, EC 2.7.8.7, 2.7.8.-). Catalysed by holo-[acyl-carrier protein] synthase: Gobs_4464; 4'-phosphopantetheinyl transferase: Gobs_0444, Gobs_0917, Gobs_3078.
- Pyruvate => (S)-2-Acetolactate. (S)-2-Acetolactate + CO2 <=> 2 Pyruvate (R00226, EC 2.2.1.6). Catalysed by acetolactate synthase I/II/III large subunit: Gobs_1143, Gobs_4073; acetolactate synthase I/III small subunit: Gobs_4072.
- (S)-2-Acetolactate => (R)-2,3-Dihydroxy-3-methylbutanoate. (R)-2,3-Dihydroxy-3-methylbutanoate + NADP+ <=> (S)-2-Acetolactate + NADPH + H+ (R04439, EC 1.1.1.86). Catalysed by ketol-acid reductoisomerase: Gobs_4071.
- (R)-2,3-Dihydroxy-3-methylbutanoate => 3-Methyl-2-oxobutanoic acid. (R)-2,3-Dihydroxy-3-methylbutanoate <=> 3-Methyl-2-oxobutanoic acid + H2O (R04441, EC 4.2.1.9). Catalysed by dihydroxy-acid dehydratase: Gobs_4076.
- 5,6-Dihydrouracil <=> Uracil. 5,6-Dihydrouracil + NAD+ <=> Uracil + NADH + H+ (R00977, EC 1.3.1.1). Catalysed by dihydropyrimidine dehydrogenase (NAD+) subunit PreA: Gobs_3131.
- Pantetheine => Pantetheine 4'-phosphate. ATP + Pantetheine <=> ADP + Pantetheine 4'-phosphate (R02971, EC 2.7.1.33). Catalysed by type I pantothenate kinase: Gobs_2721; type III pantothenate kinase: Gobs_0636.
- N-((R)-Pantothenoyl)-L-cysteine => (R)-4'-Phosphopantothenoyl-L-cysteine. ATP + N-((R)-Pantothenoyl)-L-cysteine <=> ADP + (R)-4'-Phosphopantothenoyl-L-cysteine (R04391, EC 2.7.1.33). Catalysed by type I pantothenate kinase: Gobs_2721; type III pantothenate kinase: Gobs_0636.

[Modules complete in this genome]
- Valine/isoleucine biosynthesis, pyruvate => valine / 2-oxobutanoate => isoleucine (M00019)
- Pantothenate biosynthesis, valine/L-aspartate => pantothenate (M00119)
- Coenzyme A biosynthesis, pantothenate => CoA (M00120)
